# Protein homeostasis > ubiquitin-proteasome system > ubiquitin-fold protein conjugation > Cullin-based ubiquitylation complexes > CUL3-BTB E3 ubiquitin ligase complexes > BTB/POZ substrate adaptor activities > substate adaptor (FBL)

Organism: Davidia involucrata
Source: MapMan bin assignment (PLAZA 5.0)

Genes assigned to this bin (1):
- Dinv21235

Identifier: 19.2.2.8.2.2.3
Parent bin: Protein homeostasis > ubiquitin-proteasome system > ubiquitin-fold protein conjugation > Cullin-based ubiquitylation complexes > CUL3-BTB E3 ubiquitin ligase complexes > BTB/POZ substrate adaptor activities
